Organism: Maritalea myrionectae. Proteins placed by automatic annotation (unreviewed entries).

Sub-pathway: chorismate from D-erythrose 4-phosphate and phosphoenolpyruvate
Step 2 of 7: 3-dehydroquinate synthase (EC 4.2.3.4). Genes: aroB (MXMO3_00587, A0A2R4MAS7)
  7-phospho-2-dehydro-3-deoxy-D-arabino-heptonate = 3-dehydroquinate + phosphate [RHEA:21968]
Step 3 of 7: 3-dehydroquinate dehydratase (EC 4.2.1.10). Genes: aroQ (MXMO3_01986, A0A2R4MES9)
  3-dehydroquinate = 3-dehydroshikimate + H2O [RHEA:21096]
Step 4 of 7: shikimate dehydrogenase (NADP(+)) (EC 1.1.1.25). Genes: aroE (MXMO3_00291, A0A2R4MAE1)
  shikimate + NADP(+) = 3-dehydroshikimate + NADPH + H(+) [RHEA:17737]
Step 5 of 7: shikimate kinase (EC 2.7.1.71). Genes: aroK (MXMO3_00588, A0A2R4MAU4)
  shikimate + ATP = 3-phosphoshikimate + ADP + H(+) [RHEA:13121]
Step 6 of 7: 3-phosphoshikimate 1-carboxyvinyltransferase (EC 2.5.1.19). Genes: aroA (MXMO3_03409, A0A2R4MIR9)
  3-phosphoshikimate + phosphoenolpyruvate = 5-O-(1-carboxyvinyl)-3-phosphoshikimate + phosphate [RHEA:21256]
Step 7 of 7: chorismate synthase (EC 4.2.3.5). Genes: aroC (MXMO3_02683, A0A2R4MH32)
  5-O-(1-carboxyvinyl)-3-phosphoshikimate = chorismate + phosphate [RHEA:21020]

Pathway: chorismate biosynthesis (metabolic intermediate biosynthesis) in Maritalea myrionectae.
